CDP-diacylglycerol biosynthesis in Crenobacter intestini

Class: Phospholipid metabolism. Proteins placed by automatic annotation (unreviewed entries).

Sub-pathway: CDP-diacylglycerol from sn-glycerol 3-phosphate
Step 3 of 3: phosphatidate cytidylyltransferase (EC 2.7.7.41). Genes: E5K04_08720 (A0A4T0UVT8)
  a 1,2-diacyl-sn-glycero-3-phosphate + CTP + H(+) = a CDP-1,2-diacyl-sn-glycerol + diphosphate [RHEA:16229]
